Organism: Batrachochytrium dendrobatidis JAM81. Proteins placed by automatic annotation (unreviewed entries).

Other members. Genes: BATDEDRAFT_10446 (F4P0U4)

Pathway: carnitine biosynthesis (amine and polyamine biosynthesis) in Batrachochytrium dendrobatidis JAM81.
